1,6-anhydro-N-acetylmuramate degradation in Fibrisoma limi BUZ 3

Class: Amino-sugar metabolism. Proteins placed by automatic annotation (unreviewed entries).

Member: anhydro-N-acetylmuramic acid kinase (EC 2.7.1.170). Genes: anmK (BN8_05652, I2GQZ7)
  1,6-anhydro-N-acetyl-beta-muramate + ATP + H2O = N-acetyl-D-muramate 6-phosphate + ADP + H(+) [RHEA:24952]
